Mismatch repair - Microplitis demolitor
KEGG pathway mdl03430
Organism: Microplitis demolitor (Eukaryotes > Animals > Insects > Hymenoptera)
Derived from the reference map by orthology, which does not show that the pathway is active here.
Class: Genetic Information Processing > Replication and repair

## Genes
mtSSB (103568725): single-stranded DNA-binding protein, mitochondrial [K03111]
Pms2 (103568198): mismatch repair endonuclease PMS2 [K10858]
Mlh1 (103574952): DNA mismatch repair protein Mlh1 isoform X1 [K08734]
103578990: probable DNA mismatch repair protein Msh6 [K08737]
106693106: probable DNA mismatch repair protein Msh6 [K08737]
106693943: probable DNA mismatch repair protein Msh6 [K08737]
106693947: probable DNA mismatch repair protein Msh6 [K08737]
106693948: probable DNA mismatch repair protein Msh6 [K08737]
spel1 (103575164): DNA mismatch repair protein Msh2 [K08735]
Gnf1 (103576799): replication factor [K10754]
